Organism: Aquilegia oxysepala
Source: MapMan bin assignment (PLAZA 5.0)

Genes assigned to this bin (3):
- Aqoxy5G03856
- Aqoxy5G03855
- Aqoxy2G03646

MapMan bin: Lipid metabolism > fatty acid biosynthesis > citrate shuttle > cytosolic NAD-dependent malate dehydrogenase
Identifier: 5.1.1.3
Parent bin: Lipid metabolism > fatty acid biosynthesis > citrate shuttle
